A KEGG organism pathway
Organism: Nocardia huaxiensis (Prokaryotes > Bacteria > Actinomycetota > Nocardia)
Genes are placed on KEGG's reference pathway by orthology. The organism may not use every step.

## Reaction sequence 1
Step 1: L-Glutamyl-tRNA(Glu) => (S)-4-Amino-5-oxopentanoate. L-Glutamyl-tRNA(Glu) + NADPH + H+ <=> (S)-4-Amino-5-oxopentanoate + tRNA(Glu) + NADP+ (R04109, EC 1.2.1.70). Catalysed by glutamyl-tRNA reductase: H0264_08390.
Step 2: (S)-4-Amino-5-oxopentanoate => 5-Aminolevulinate. 5-Aminolevulinate <=> (S)-4-Amino-5-oxopentanoate (R02272, EC 5.4.3.8). Catalysed by glutamate-1-semialdehyde 2,1-aminomutase: hemL (H0264_08470), H0264_19735.
Step 3: 5-Aminolevulinate => Porphobilinogen. 2 5-Aminolevulinate <=> Porphobilinogen + 2 H2O (R00036, EC 4.2.1.24). Catalysed by porphobilinogen synthase: hemB (H0264_08445).
Step 4: Porphobilinogen => Hydroxymethylbilane. 4 Porphobilinogen + H2O <=> Hydroxymethylbilane + 4 Ammonia (R00084, EC 2.5.1.61). Catalysed by hydroxymethylbilane synthase: hemC (H0264_08395).
Step 5: Hydroxymethylbilane => Uroporphyrinogen III. Hydroxymethylbilane <=> Uroporphyrinogen III + H2O (R03165, EC 4.2.1.75). Catalysed by uroporphyrinogen III methyltransferase / synthase: H0264_08400.
Step 6: Uroporphyrinogen III => Coproporphyrinogen III. Uroporphyrinogen III <=> Coproporphyrinogen III + 4 CO2 (R03197, EC 4.1.1.37). Catalysed by uroporphyrinogen decarboxylase: hemE (H0264_29350).
Step 7: Coproporphyrinogen III => Coproporphyrin III. Coproporphyrinogen III + 3 Oxygen <=> Coproporphyrin III + 3 Hydrogen peroxide (R04178, EC 1.3.3.15). Catalysed by protoporphyrinogen/coproporphyrinogen III oxidase: H0264_29340.
Step 8: Coproporphyrin III => Fe-coproporphyrin III. Fe-coproporphyrin III + 2 H+ <=> Coproporphyrin III + Fe2+ (R11329, EC 4.99.1.9). Catalysed by protoporphyrin/coproporphyrin ferrochelatase: H0264_25405.
Step 9: Fe-coproporphyrin III => Heme. Fe-coproporphyrin III + 2 Hydrogen peroxide <=> Heme + 2 CO2 + 4 H2O (R11522, EC 1.3.98.5). Catalysed by hydrogen peroxide-dependent heme synthase: H0264_29320.

## Reaction sequence 2
Step 1: L-Glutamyl-tRNA(Glu) => (S)-4-Amino-5-oxopentanoate. Reaction R04109 (H0264_08390), as in step 1 of reaction sequence 1.
Step 2: (S)-4-Amino-5-oxopentanoate => 5-Aminolevulinate. Reaction R02272 (hemL, H0264_19735), as in step 2 of reaction sequence 1.
Step 3: 5-Aminolevulinate => Porphobilinogen. Reaction R00036 (hemB), as in step 3 of reaction sequence 1.
Step 4: Porphobilinogen => Hydroxymethylbilane. Reaction R00084 (hemC), as in step 4 of reaction sequence 1.
Step 5: Hydroxymethylbilane => Uroporphyrinogen III. Reaction R03165 (H0264_08400), as in step 5 of reaction sequence 1.
Step 6: Uroporphyrinogen III => Precorrin 2. 2 S-Adenosyl-L-methionine + Uroporphyrinogen III <=> 2 S-Adenosyl-L-homocysteine + Precorrin 2 (R03194, EC 2.1.1.107). Catalysed by uroporphyrin-III C-methyltransferase / precorrin-2 dehydrogenase / sirohydrochlorin ferrochelatase: cobA (H0264_31860); uroporphyrinogen III methyltransferase / synthase: H0264_08400.
Step 7: Precorrin 2 => Sirohydrochlorin. Precorrin 2 + NAD+ <=> Sirohydrochlorin + NADH + H+ (R03947, EC 1.3.1.76). Catalysed by uroporphyrin-III C-methyltransferase / precorrin-2 dehydrogenase / sirohydrochlorin ferrochelatase: cobA.
Step 8: Sirohydrochlorin => Siroheme. Siroheme + 2 H+ <=> Fe2+ + Sirohydrochlorin (R02864, EC 4.99.1.4). Catalysed by uroporphyrin-III C-methyltransferase / precorrin-2 dehydrogenase / sirohydrochlorin ferrochelatase: cobA.

## Reaction sequence 3
Step 1: Uroporphyrinogen III => Precorrin 2. Reaction R03194 (cobA, H0264_08400), as in step 6 of reaction sequence 2.
Step 2: Precorrin 2 => Precorrin 3A. S-Adenosyl-L-methionine + Precorrin 2 <=> S-Adenosyl-L-homocysteine + Precorrin 3A + H+ (R03948, EC 2.1.1.130). Catalysed by precorrin-2 C20-methyltransferase / precorrin-3B C17-methyltransferase: H0264_20975.
Step 3: Precorrin 3A => Precorrin 3B. Precorrin 3A + Oxygen + NADH + H+ <=> Precorrin 3B + NAD+ + H2O (R05217, EC 1.14.13.83). Catalysed by precorrin-3B synthase: cobG (H0264_20995).
Step 4: Precorrin 3B => Precorrin 4. S-Adenosyl-L-methionine + Precorrin 3B <=> S-Adenosyl-L-homocysteine + Precorrin 4 (R05180, EC 2.1.1.131). Catalysed by precorrin-2 C20-methyltransferase / precorrin-3B C17-methyltransferase: H0264_20975.
Step 5: Precorrin 4 => Precorrin 5. S-Adenosyl-L-methionine + Precorrin 4 <=> S-Adenosyl-L-homocysteine + Precorrin 5 (R05181, EC 2.1.1.133). Catalysed by precorrin-4/cobalt-precorrin-4 C11-methyltransferase: cobM (H0264_09310).
Step 6: Precorrin 5 => Precorrin 6X. Precorrin 6X + Acetate + S-Adenosyl-L-homocysteine <=> Precorrin 5 + S-Adenosyl-L-methionine + H2O (R05219, EC 2.1.1.152). Catalysed by precorrin-6A synthase: H0264_09475.
Step 7: Precorrin 6X => Precorrin 6Y. Precorrin 6Y + NADP+ <=> Precorrin 6X + NADPH + H+ (R05150, EC 1.3.1.54). Catalysed by precorrin-6A/cobalt-precorrin-6A reductase: H0264_20940.
Step 8: Precorrin 6Y => Precorrin 8X. 2 S-Adenosyl-L-methionine + Precorrin 6Y <=> 2 S-Adenosyl-L-homocysteine + Precorrin 8X + CO2 (R05149, EC 2.1.1.132). Catalysed by precorrin-6B C5,15-methyltransferase / cobalt-precorrin-6B C5,C15-methyltransferase: cbiE (H0264_20930).
Step 9: Precorrin 8X <=> Hydrogenobyrinate (R05177, EC 5.4.99.61). Catalysed by precorrin-8X/cobalt-precorrin-8 methylmutase: H0264_20980.
Step 10: Hydrogenobyrinate => Hydrogenobyrinate a,c diamide. Hydrogenobyrinate + 2 L-Glutamine + 2 ATP + 2 H2O <=> Hydrogenobyrinate a,c diamide + 2 Orthophosphate + 2 L-Glutamate + 2 ADP (R05224, EC 6.3.5.9). Catalysed by cobyrinic acid a,c-diamide synthase: H0264_31895.
Step 11: Hydrogenobyrinate a,c diamide => Cob(II)yrinate a,c diamide. Hydrogenobyrinate a,c diamide + Cobalt ion + ATP + H2O <=> Cob(II)yrinate a,c diamide + Orthophosphate + ADP + H+ (R05227, EC 6.6.1.2). Catalysed by cobaltochelatase CobN: cobN (H0264_21005).

## Reaction sequence 4 (genes listed for only part of it)
Step 1: L-Glutamate => L-Glutamyl-tRNA(Glu). tRNA(Glu) + L-Glutamate + ATP <=> L-Glutamyl-tRNA(Glu) + Diphosphate + AMP (R05578, EC 6.1.1.17). Catalysed by glutamyl-tRNA synthetase: gluQRS (H0264_02425), H0264_33060.
Step 2: L-Glutamyl-tRNA(Glu) => (S)-4-Amino-5-oxopentanoate. Reaction R04109 (H0264_08390), as in step 1 of reaction sequence 1.
Step 3: (S)-4-Amino-5-oxopentanoate => 5-Aminolevulinate. Reaction R02272 (hemL, H0264_19735), as in step 2 of reaction sequence 1.
Step 4: 5-Aminolevulinate => Porphobilinogen. Reaction R00036 (hemB), as in step 3 of reaction sequence 1.
Step 5: Porphobilinogen => Hydroxymethylbilane. Reaction R00084 (hemC), as in step 4 of reaction sequence 1.
Step 6: Hydroxymethylbilane => Uroporphyrinogen III. Reaction R03165 (H0264_08400), as in step 5 of reaction sequence 1.
Step 7: Uroporphyrinogen III => Coproporphyrinogen III. Reaction R03197 (hemE), as in step 6 of reaction sequence 1.
Step 8: Coproporphyrinogen III => Protoporphyrinogen IX. Reaction R03220 or R06895. No gene is listed for this step.
Step 9: Protoporphyrinogen IX => Protoporphyrin. Protoporphyrinogen IX + 3 Oxygen <=> Protoporphyrin + 3 Hydrogen peroxide (R03222, EC 1.3.3.4). Catalysed by protoporphyrinogen/coproporphyrinogen III oxidase: H0264_29340. Alternatively: Protoporphyrinogen IX + 3 Quinone <=> Protoporphyrin + 3 Hydroquinone (R09489, EC 1.3.5.3). Catalysed by menaquinone-dependent protoporphyrinogen oxidase: H0264_24740, H0264_24985, H0264_25060.
Step 10: Protoporphyrin => Heme. Protoporphyrin + Fe2+ <=> Heme + 2 H+ (R00310, EC 4.98.1.1). Catalysed by protoporphyrin/coproporphyrin ferrochelatase: H0264_25405.

## Reaction sequence 5 (genes listed for only part of it)
Step 1: Cob(II)yrinate a,c diamide => Adenosyl cobyrinate a,c diamide. 2 ATP + 2 Cob(II)yrinate a,c diamide + [Reduced NADPH---hemoprotein reductase] <=> 2 Triphosphate + 2 Adenosyl cobyrinate a,c diamide + [Oxidized NADPH---hemoprotein reductase] (R12184, EC 2.5.1.17). Catalysed by cob(I)alamin adenosyltransferase: H0264_07645; cob(I)alamin adenosyltransferase: cobO (H0264_31900).
Step 2: Adenosyl cobyrinate a,c diamide => Adenosyl cobyrinate hexaamide. Adenosyl cobyrinate a,c diamide + 4 L-Glutamine + 4 ATP + 4 H2O <=> Adenosyl cobyrinate hexaamide + 4 L-Glutamate + 4 Orthophosphate + 4 ADP (R05225, EC 6.3.5.10). Catalysed by adenosylcobyric acid synthase: H0264_31940.
Step 3: Adenosyl cobyrinate hexaamide => Adenosyl cobinamide. ATP + Adenosyl cobyrinate hexaamide + (R)-1-Aminopropan-2-ol <=> ADP + Orthophosphate + Adenosyl cobinamide (R07302, EC 6.3.1.10). Catalysed by adenosylcobinamide-phosphate synthase: H0264_15395.
Step 4: Adenosyl cobinamide => Adenosyl cobinamide phosphate. Reaction R05221 or R06558. No gene is listed for this step.
  Alternative to steps 3-4: Adenosyl cobyrinate hexaamide => Adenosyl cobinamide phosphate. Adenosyl cobyrinate hexaamide + D-1-Aminopropan-2-ol O-phosphate + ATP <=> Adenosyl cobinamide phosphate + ADP + Orthophosphate (R06529, EC 6.3.1.10). Catalysed by adenosylcobinamide-phosphate synthase: H0264_15395.
Step 5: Adenosyl cobinamide phosphate => Adenosine-GDP-cobinamide. Reaction R05222. No gene is listed for this step.
Step 6: New starting compound: Dimethylbenzimidazole => N1-(5-Phospho-alpha-D-ribosyl)-5,6-dimethylbenzimidazole. Nicotinate D-ribonucleotide + Dimethylbenzimidazole <=> Nicotinate + N1-(5-Phospho-alpha-D-ribosyl)-5,6-dimethylbenzimidazole + H+ (R04148, EC 2.4.2.21). Catalysed by nicotinate-nucleotide--dimethylbenzimidazole phosphoribosyltransferase: cobT (H0264_15910).
Step 7: N1-(5-Phospho-alpha-D-ribosyl)-5,6-dimethylbenzimidazole => alpha-Ribazole. N1-(5-Phospho-alpha-D-ribosyl)-5,6-dimethylbenzimidazole + H2O <=> alpha-Ribazole + Orthophosphate (R04594, EC 3.1.3.73). Catalysed by alpha-ribazole phosphatase: H0264_23255; ribonuclease H / adenosylcobalamin/alpha-ribazole phosphatase: H0264_15455.
Step 8: Adenosine-GDP-cobinamide + alpha-Ribazole => Cobamide coenzyme. Cobamide coenzyme + GMP <=> Adenosine-GDP-cobinamide + alpha-Ribazole (R05223, EC 2.7.8.26). Catalysed by adenosylcobinamide-GDP ribazoletransferase: H0264_15915.

## Further reactions
  Cobalt-sirohydrochlorin => Cobalt-factor III. Cobalt-sirohydrochlorin + S-Adenosyl-L-methionine <=> Cobalt-factor III + S-Adenosyl-L-homocysteine (R05808, EC 2.1.1.151). Catalysed by precorrin-2 C20-methyltransferase / precorrin-3B C17-methyltransferase: H0264_20975.
  Cobalt-precorrin 4 => Cobalt-precorrin 5A. Cobalt-precorrin 4 + S-Adenosyl-L-methionine <=> Cobalt-precorrin 5A + S-Adenosyl-L-homocysteine (R05810, EC 2.1.1.271). Catalysed by precorrin-4/cobalt-precorrin-4 C11-methyltransferase: cobM.
  Cobalt-precorrin 6 => Cobalt-dihydro-precorrin 6. Cobalt-precorrin 6 + NADH + H+ <=> Cobalt-dihydro-precorrin 6 + NAD+ (R05812, EC 1.3.1.106). Catalysed by precorrin-6A/cobalt-precorrin-6A reductase: H0264_20940.
  Cobalt-dihydro-precorrin 6 => Cobalt-precorrin 7. Cobalt-dihydro-precorrin 6 + S-Adenosyl-L-methionine <=> Cobalt-precorrin 7 + S-Adenosyl-L-homocysteine + CO2 (R07774, EC 2.1.1.196). Catalysed by precorrin-6B C5,15-methyltransferase / cobalt-precorrin-6B C5,C15-methyltransferase: cbiE.
  Cobalt-precorrin 7 => Cobalt-precorrin 8. Cobalt-precorrin 7 + S-Adenosyl-L-methionine <=> Cobalt-precorrin 8 + S-Adenosyl-L-homocysteine (R07775, EC 2.1.1.289). Catalysed by precorrin-6B C5,15-methyltransferase / cobalt-precorrin-6B C5,C15-methyltransferase: cbiE.
  Cobalt-precorrin 8 <=> Cobyrinate (R05814, EC 5.4.99.60). Catalysed by precorrin-8X/cobalt-precorrin-8 methylmutase: H0264_20980.
  Cobyrinate => Cob(II)yrinate a,c diamide. Cobyrinate + 2 L-Glutamine + 2 ATP + 2 H2O <=> Cob(II)yrinate a,c diamide + 2 L-Glutamate + 2 ADP + 2 Orthophosphate (R05815, EC 6.3.5.11). Catalysed by cobyrinic acid a,c-diamide synthase: H0264_31895.
  Cob(I)yrinate a,c diamide => Adenosyl cobyrinate a,c diamide. Cob(I)yrinate a,c diamide + ATP <=> Adenosyl cobyrinate a,c diamide + Triphosphate (R05220, EC 2.5.1.17). Catalysed by cob(I)alamin adenosyltransferase: H0264_07645; cob(I)alamin adenosyltransferase: cobO.
  Uroporphyrinogen I => Coproporphyrinogen I. Uroporphyrinogen I <=> Coproporphyrinogen I + 4 CO2 (R04972, EC 4.1.1.37). Catalysed by uroporphyrinogen decarboxylase: hemE.
  Protoporphyrin => Magnesium protoporphyrin. ATP + Protoporphyrin + Magnesium cation + H2O <=> ADP + Orthophosphate + Magnesium protoporphyrin + 2 H+ (R03877, EC 6.6.1.1). Catalysed by magnesium chelatase subunit D: H0264_31915.
  Fe2+ => Fe3+. Oxygen + 4 Fe2+ + 4 H+ <=> 4 Fe3+ + 2 H2O (R00078, EC 1.16.3.1). Catalysed by bacterioferritin B: H0264_01630; multicopper oxidase: H0264_27325.
  Biliverdin => Bilirubin. Bilirubin + Oxidised coenzyme F420-(gamma-Glu)n <=> Biliverdin + Reduced coenzyme F420-(gamma-Glu)n (R12481, EC 1.3.98.-). Catalysed by F420H(2)-dependent biliverdin reductase: H0264_20920.
  Heme => Heme O. Heme + H2O + trans,trans-Farnesyl diphosphate <=> Heme O + Diphosphate (R07411, EC 2.5.1.141). Catalysed by heme o synthase: H0264_27135.
  Heme => Biliverdin + Fe2+. Heme + 6 Reduced ferredoxin + 3 Oxygen + 6 H+ <=> Biliverdin + Fe2+ + CO + 6 Oxidized ferredoxin + 3 H2O (R11579, EC 1.14.15.20). Catalysed by heme oxygenase (biliverdin-producing, ferredoxin): H0264_03275.
  Heme => Biliverdin-IX-delta + Fe2+. Heme + 3 Reduced acceptor + 3 Oxygen <=> Biliverdin-IX-delta + CO + Fe2+ + 3 Acceptor + 3 H2O (R11816, EC 1.14.99.58). Catalysed by heme oxygenase (biliverdin-IX-beta and delta-forming): H0264_21440.
  Heme => Biliverdin-IX-beta + Fe2+. Heme + 3 Reduced acceptor + 3 Oxygen <=> Biliverdin-IX-beta + CO + Fe2+ + 3 Acceptor + 3 H2O (R11817, EC 1.14.99.58). Catalysed by heme oxygenase (biliverdin-IX-beta and delta-forming): H0264_21440.
  Cob(I)alamin => Cobamide coenzyme. ATP + Cob(I)alamin <=> Triphosphate + Cobamide coenzyme (R01492, EC 2.5.1.17). Catalysed by cob(I)alamin adenosyltransferase: H0264_07645; cob(I)alamin adenosyltransferase: cobO.
  Cobinamide => Adenosyl cobinamide. ATP + Cobinamide <=> Triphosphate + Adenosyl cobinamide (R07268, EC 2.5.1.17). Catalysed by cob(I)alamin adenosyltransferase: H0264_07645; cob(I)alamin adenosyltransferase: cobO.

## Other genes on the map
  H0264_26990: heme
  [EC:6.6.1.1]

This pathway is Porphyrin metabolism - Nocardia huaxiensis.
KEGG pathway nhu00860
Class: Metabolism > Metabolism of cofactors and vitamins

## Modules complete in this genome
  Siroheme biosynthesis, glutamyl-tRNA => siroheme (M00846)
  Heme biosynthesis, bacteria, glutamyl-tRNA => coproporphyrin III => heme (M00926)
